Organism: Rarobacter incanus. Proteins placed by automatic annotation (unreviewed entries).

Sub-pathway: (S)-tetrahydrodipicolinate from L-aspartate
Step 1 of 4: aspartate kinase (EC 2.7.2.4). Genes: FB389_1131 (A0A542SPB1)
  L-aspartate + ATP = 4-phospho-L-aspartate + ADP [RHEA:23776]
Step 2 of 4: aspartate-semialdehyde dehydrogenase (EC 1.2.1.11). Genes: asd (FB389_1130, A0A542SPG5)
  L-aspartate 4-semialdehyde + phosphate + NADP(+) = 4-phospho-L-aspartate + NADPH + H(+) [RHEA:24284]
Step 3 of 4: 4-hydroxy-tetrahydrodipicolinate synthase (EC 4.3.3.7). Genes: dapA (FB389_0086, A0A542SLF3)
  L-aspartate 4-semialdehyde + pyruvate = (2S,4S)-4-hydroxy-2,3,4,5-tetrahydrodipicolinate + H2O + H(+) [RHEA:34171]
Step 4 of 4: 4-hydroxy-tetrahydrodipicolinate reductase (EC 1.17.1.8). Genes: dapB (FB389_0081, A0A542SLE3)
  (S)-2,3,4,5-tetrahydrodipicolinate + NAD(+) + H2O = (2S,4S)-4-hydroxy-2,3,4,5-tetrahydrodipicolinate + NADH + H(+) [RHEA:35323]
  (S)-2,3,4,5-tetrahydrodipicolinate + NADP(+) + H2O = (2S,4S)-4-hydroxy-2,3,4,5-tetrahydrodipicolinate + NADPH + H(+) [RHEA:35331]

Sub-pathway: LL-2,6-diaminopimelate from (S)-tetrahydrodipicolinate (succinylase route)
Step 1 of 3: 2,3,4,5-tetrahydropyridine-2,6-dicarboxylate N-succinyltransferase (EC 2.3.1.117). Genes: dapD (FB389_0771, A0A542SNB7)
  (S)-2,3,4,5-tetrahydrodipicolinate + succinyl-CoA + H2O = (S)-2-succinylamino-6-oxoheptanedioate + CoA [RHEA:17325]

Sub-pathway: DL-2,6-diaminopimelate from LL-2,6-diaminopimelate
Step 1 of 1: diaminopimelate epimerase (EC 5.1.1.7). Genes: dapF (FB389_0099, A0A542SLH9)
  (2S,6S)-2,6-diaminopimelate = meso-2,6-diaminopimelate [RHEA:15393]

Sub-pathway: L-lysine from DL-2,6-diaminopimelate
Step 1 of 1: diaminopimelate decarboxylase (EC 4.1.1.20). Genes: lysA (FB389_1894, A0A542SRG1)
  meso-2,6-diaminopimelate + H(+) = L-lysine + CO2 [RHEA:15101]

Pathway: L-lysine biosynthesis via DAP pathway (amino-acid biosynthesis) in Rarobacter incanus.
